Organism: Petunia axillaris
Source: MapMan bin assignment (PLAZA 5.0)

Lipocalin (1):
Peaxi162Scf01097g00023

Protein (1):
Peaxi162Scf01061g00134

Protein (1):
Peaxi162Scf00050g00119

MapMan bin: Photosynthesis > photophosphorylation > photosystem II > photosynthetic acclimation > non-photochemical quenching (NPQ) > qH-type antenna quenching
Identifier: 1.1.1.5.3.2
Parent bin: Photosynthesis > photophosphorylation > photosystem II > photosynthetic acclimation > non-photochemical quenching (NPQ)
Child terms with annotated genes: Photosynthesis > photophosphorylation > photosystem II > photosynthetic acclimation > non-photochemical quenching (NPQ) > qH-type antenna quenching > NPQ-regulatory lipocalin (LCNP) (1); Photosynthesis > photophosphorylation > photosystem II > photosynthetic acclimation > non-photochemical quenching (NPQ) > qH-type antenna quenching > NPQ-regulatory protein (SOQ1) (1); Photosynthesis > photophosphorylation > photosystem II > photosynthetic acclimation > non-photochemical quenching (NPQ) > qH-type antenna quenching > NPQ-regulatory protein (ROQH1) (1)
